Pathway: O-Antigen nucleotide sugar biosynthesis - Parageobacillus thermoglucosidasius C56-YS93
KEGG pathway gth00541
Organism: Parageobacillus thermoglucosidasius C56-YS93 (Prokaryotes > Bacteria > Bacilli > Parageobacillus)
Derived from the reference map by orthology, which does not show that the pathway is active here.
Class: Metabolism > Glycan biosynthesis and metabolism

dTDP-L-Rha biosynthesis, Glc-1P => dTDP-L-Rha (module M00793, complete in this genome)
1) D-Glucose 1-phosphate => dTDP-glucose. dTTP + D-Glucose 1-phosphate <=> Diphosphate + dTDP-glucose (R02328, EC 2.7.7.24). Catalysed by glucose-1-phosphate thymidylyltransferase: Geoth_0301.
2) dTDP-glucose => dTDP-4-oxo-6-deoxy-D-glucose. dTDP-glucose <=> dTDP-4-oxo-6-deoxy-D-glucose + H2O (R06513, EC 4.2.1.46). Catalysed by dTDP-glucose 4,6-dehydratase: Geoth_0303.
3) dTDP-4-oxo-6-deoxy-D-glucose <=> dTDP-4-dehydro-beta-L-rhamnose (R06514, EC 5.1.3.13). Catalysed by dTDP-4-dehydrorhamnose 3,5-epimerase: Geoth_0302.
4) dTDP-4-dehydro-beta-L-rhamnose => dTDP-L-rhamnose. dTDP-L-rhamnose + NADP+ <=> dTDP-4-dehydro-beta-L-rhamnose + NADPH + H+ (R02777, EC 1.1.1.133). Catalysed by dTDP-4-dehydrorhamnose reductase: Geoth_0304.

UDP-ManNAcA biosynthesis, UDP-GlcNAc => UDP-ManNAcA (module M01014, complete in this genome)
1) UDP-N-acetyl-alpha-D-glucosamine <=> UDP-N-acetyl-D-mannosamine (R00420, EC 5.1.3.14). Catalysed by UDP-N-acetylglucosamine 2-epimerase (non-hydrolysing): Geoth_0281.
2) UDP-N-acetyl-D-mannosamine => UDP-N-acetyl-D-mannosaminouronate. UDP-N-acetyl-D-mannosamine + 2 NAD+ + H2O <=> UDP-N-acetyl-D-mannosaminouronate + 2 NADH + 2 H+ (R03317, EC 1.1.1.336). Catalysed by UDP-N-acetyl-D-mannosaminuronic acid dehydrogenase: Geoth_0283.

Further reactions
  UDP-glucose => UDP-glucuronate. UDP-glucose + H2O + 2 NAD+ <=> UDP-glucuronate + 2 NADH + 2 H+ (R00286, EC 1.1.1.22). Catalysed by UDPglucose 6-dehydrogenase: Geoth_2067, Geoth_3738.
  D-Mannose 1-phosphate <=> GDP-mannose. GTP + D-Mannose 1-phosphate <=> Diphosphate + GDP-mannose (R00885, EC 2.7.7.13). Catalysed by mannose-1-phosphate guanylyltransferase: Geoth_2084.
  D-Glucose 1-phosphate <=> UDP-glucose. UTP + D-Glucose 1-phosphate <=> Diphosphate + UDP-glucose (R00289, EC 2.7.7.9). Catalysed by UTP--glucose-1-phosphate uridylyltransferase: Geoth_3772.
  N-Acetyl-alpha-D-glucosamine 1-phosphate => UDP-N-acetyl-alpha-D-glucosamine. UTP + N-Acetyl-alpha-D-glucosamine 1-phosphate <=> Diphosphate + UDP-N-acetyl-alpha-D-glucosamine (R00416, EC 2.7.7.23). Catalysed by bifunctional UDP-N-acetylglucosamine pyrophosphorylase / glucosamine-1-phosphate N-acetyltransferase: Geoth_0066.

Modules complete in this genome
  dTDP-L-Rha biosynthesis, Glc-1P => dTDP-L-Rha (M00793)
  UDP-ManNAcA biosynthesis, UDP-GlcNAc => UDP-ManNAcA (M01014)
